L-homocysteine biosynthesis in Marivirga sericea

Class: Amino-acid biosynthesis. Proteins placed by automatic annotation (unreviewed entries).

Sub-pathway: L-homocysteine from S-adenosyl-L-homocysteine
Step 1 of 1: adenosylhomocysteinase (EC 3.13.2.1). Genes: ahcY (SAMN05661096_03687, A0A1X7LAV6)
  S-adenosyl-L-homocysteine + H2O = L-homocysteine + adenosine [RHEA:21708]
